A KEGG organism pathway
Organism: Crassaminicella indica (Prokaryotes > Bacteria > Clostridia > Crassaminicella)
Derived from the reference map by orthology, which does not show that the pathway is active here.

Reactions:
- 2-Oxoglutarate <=> Succinyl-CoA. 2 Reduced ferredoxin + Succinyl-CoA + CO2 + 2 H+ <=> 2 Oxidized ferredoxin + 2-Oxoglutarate + CoA (R01197, EC 1.2.7.11, 1.2.7.3). Catalysed by 2-oxoglutarate/2-oxoacid ferredoxin oxidoreductase subunit alpha: KVH43_02510, KVH43_11985; 2-oxoglutarate/2-oxoacid ferredoxin oxidoreductase subunit beta: KVH43_02505, KVH43_11980; 2-oxoglutarate ferredoxin oxidoreductase subunit delta: KVH43_02515, KVH43_11990; 2-oxoglutarate ferredoxin oxidoreductase subunit gamma: KVH43_02500, KVH43_11975.
- Succinyl-CoA <=> Succinate. Succinyl-CoA + Acetate <=> Acetyl-CoA + Succinate (R10343, EC 2.8.3.18). Catalysed by succinyl-CoA:acetate CoA-transferase: KVH43_02265, KVH43_06030.
- Fumarate <=> (S)-Malate. (S)-Malate <=> Fumarate + H2O (R01082, EC 4.2.1.2). Catalysed by fumarate hydratase subunit alpha: KVH43_05995; fumarate hydratase subunit beta: KVH43_06000.
- Pyruvate <=> Acetyl-CoA. 2 Reduced ferredoxin + Acetyl-CoA + CO2 + 2 H+ <=> 2 Oxidized ferredoxin + Pyruvate + CoA (R01196, EC 1.2.7.1, 1.2.7.11). Catalysed by 2-oxoglutarate/2-oxoacid ferredoxin oxidoreductase subunit alpha: KVH43_02510, KVH43_11985; 2-oxoglutarate/2-oxoacid ferredoxin oxidoreductase subunit beta: KVH43_02505, KVH43_11980; pyruvate-ferredoxin/flavodoxin oxidoreductase: nifJ (KVH43_04815), nifJ (KVH43_05455).
- Oxaloacetate => Phosphoenolpyruvate. ATP + Oxaloacetate <=> ADP + Phosphoenolpyruvate + CO2 (R00341, EC 4.1.1.49). Catalysed by phosphoenolpyruvate carboxykinase (ATP): KVH43_06830.
- Pyruvate => Oxaloacetate. ATP + Pyruvate + HCO3- <=> ADP + Orthophosphate + Oxaloacetate (R00344, EC 6.4.1.1). Catalysed by pyruvate carboxylase: KVH43_08415.

Compounds on the reference map, across all species:
Pyruvate; Acetyl-CoA; 2-Oxoglutarate; Oxaloacetate; Succinate; Thiamin diphosphate; Phosphoenolpyruvate; Succinyl-CoA; Fumarate; (S)-Malate; Citrate; Isocitrate; cis-Aconitate; 2-(alpha-Hydroxyethyl)thiamine diphosphate; Oxalosuccinate; 3-Carboxy-1-hydroxypropyl-ThPP; Enzyme N6-(lipoyl)lysine; Enzyme N6-(dihydrolipoyl)lysine; [Dihydrolipoyllysine-residue succinyltransferase] S-succinyldihydrolipoyllysine; [Dihydrolipoyllysine-residue acetyltransferase] S-acetyldihydrolipoyllysine

Name of this pathway: Citrate cycle (TCA cycle) - Crassaminicella indica
KEGG pathway cras00020
Class: Metabolism > Carbohydrate metabolism

The citrate cycle (TCA cycle, Krebs cycle) is an important aerobic pathway for the final steps of the oxidation of carbohydrates and fatty acids. The cycle starts with acetyl-CoA, the activated form of acetate, derived from glycolysis and pyruvate oxidation for carbohydrates and from beta oxidation of fatty acids. The two-carbon acetyl group in acetyl-CoA is transferred to the four-carbon compound of oxaloacetate to form the six-carbon compound of citrate. In a series of reactions two carbons in citrate are oxidized to CO2 and the reaction pathway supplies NADH for use in the oxidative phosphorylation and other metabolic processes. The pathway also supplies important precursor metabolites including 2-oxoglutarate. At the end of the cycle the remaining four-carbon part is transformed back to oxaloacetate. According to the genome sequence data, many organisms seem to lack genes for the full cycle, but contain genes for specific segments.

Modules complete in this genome:
- Gluconeogenesis, oxaloacetate => fructose-6P (M00003)
- Pyruvate oxidation, pyruvate => acetyl-CoA (M00307)

Related pathways:
- Glycolysis / Gluconeogenesis; Fatty acid biosynthesis; Fatty acid degradation; Oxidative phosphorylation; Arginine biosynthesis; Alanine, aspartate and glutamate metabolism; Valine, leucine and isoleucine degradation; Tyrosine metabolism; D-Amino acid metabolism; Glyoxylate and dicarboxylate metabolism
